CTP biosynthesis via salvage pathway in Colletotrichum tanaceti

Class: Pyrimidine metabolism. Proteins placed by automatic annotation (unreviewed entries).

Sub-pathway: CTP from cytidine
Step 1 of 3: uridine/cytidine kinase (EC 2.7.1.48). Genes: UCKL1 (CTA1_2204, A0A4U6XNE5)
  uridine + ATP = UMP + ADP + H(+) [RHEA:16825]
  cytidine + ATP = CMP + ADP + H(+) [RHEA:24674]
